Glycerol degradation via glycerol kinase pathway in Capsicum baccatum

Class: Polyol metabolism. Proteins placed by automatic annotation (unreviewed entries).

Sub-pathway: sn-glycerol 3-phosphate from glycerol
Step 1 of 1: glycerol kinase (EC 2.7.1.30). Genes: CQW23_11687 (A0A2G2WQM3)
  glycerol + ATP = sn-glycerol 3-phosphate + ADP + H(+) [RHEA:21644]
